Pathway: DNA replication - Gambusia affinis (western mosquitofish)
KEGG pathway gaf03030
Organism: Gambusia affinis (western mosquitofish) (Eukaryotes > Animals > Fishes > other Teleostei)
The steps and any description are KEGG's general ones. This genome's genes are matched to them by orthology.
Class: Genetic Information Processing > Replication and repair

A complex network of interacting proteins and enzymes is required for DNA replication. Generally, DNA replication follows a multistep enzymatic pathway. At the DNA replication fork, a DNA helicase (DnaB or MCM complex) precedes the DNA synthetic machinery and unwinds the duplex parental DNA in cooperation with the SSB or RPA. On the leading strand, replication occurs continuously in a 5 to 3 direction, whereas on the lagging strand, DNA replication occurs discontinuously by synthesis and joining of short Okazaki fragments. In prokaryotes, the leading strand replication apparatus consists of a DNA polymerase (pol III core), a sliding clamp (beta), and a clamp loader (gamma delta complex). The DNA primase (DnaG) is needed to form RNA primers. Normally, during replication of the lagging-strand DNA template, an RNA primer is removed either by an RNase H or by the 5 to 3 exonuclease activity of DNA pol I, and the DNA ligase joins the Okazaki fragments. In eukaryotes, three DNA polymerases (alpha, delta, and epsilon) have been identified. DNA primase forms a permanent complex with DNA polymerase alpha. PCNA and RFC function as a clamp and a clamp loader. FEN 1 and RNase H1 remove the RNA from the Okazaki fragments and DNA ligase I joins the DNA.

Genes
mcm5 (122822103): DNA replication licensing factor MCM5 [K02209; EC 5.6.2.3]
mcm7 (122837335): DNA replication licensing factor MCM7 [K02210; EC 5.6.2.3]
mcm4 (122841191): DNA replication licensing factor MCM4 [K02212; EC 5.6.2.3]
pola1 (122823900): DNA polymerase alpha catalytic subunit isoform X1 [K02320; EC 2.7.7.7]
pola2 (122836944): DNA polymerase alpha subunit B [K02321]
pole (122828646): DNA polymerase epsilon catalytic subunit A [K02324; EC 2.7.7.7]
pole2 (122846463): DNA polymerase epsilon subunit 2 isoform X1 [K02325; EC 2.7.7.7]
pole3 (122823849): DNA polymerase epsilon subunit 3 [K02326; EC 2.7.7.7]
pold1 (122822358): DNA polymerase delta catalytic subunit [K02327; EC 2.7.7.7]
pold2 (122828418): DNA polymerase delta subunit 2 [K02328]
mcm2 (122833844): DNA replication licensing factor MCM2 isoform X1 [K02540; EC 5.6.2.3]
mcm3 (122825377): DNA replication licensing factor MCM3 [K02541; EC 5.6.2.3]
mcm6 (122841497): DNA replication licensing factor MCM6 [K02542; EC 5.6.2.3]
prim1 (122839058): DNA primase small subunit isoform X1 [K02684; EC 2.7.7.102]
prim2 (122842480): DNA primase large subunit [K02685]
ssbp1 (122826218): single-stranded DNA-binding protein, mitochondrial [K03111]
rnaseh1 (122825542): ribonuclease H1 [K03469; EC 3.1.26.4]
pold3 (122841284): DNA polymerase delta subunit 3 isoform X1 [K03504]
pold4 (122829526): DNA polymerase delta subunit 4 [K03505]
pole4 (122838513): DNA polymerase epsilon subunit 4 [K03506; EC 2.7.7.7]
fen1 (122824024): flap endonuclease 1 isoform X1 [K04799; EC 3.1.-.-]
zgc:110269 (122840569): probable flap endonuclease 1 homolog isoform X1 [K04799; EC 3.1.-.-]
pcna (122826764): proliferating cell nuclear antigen [K04802]
rpa1 (122833089): replication protein A 70 kDa DNA-binding subunit [K07466]
122844992: replication protein A 70 kDa DNA-binding subunit-like [K07466]
rpa2 (122831660): replication protein A 32 kDa subunit [K10739]
122843355: replication protein A 32 kDa subunit-like isoform X1 [K10739]
rpa3 (122843914): replication protein A 14 kDa subunit [K10740]
dna2 (122842500): DNA replication ATP-dependent helicase/nuclease DNA2 isoform X1 [K10742; EC 5.6.2.3, 3.1.-.-]
rnaseh2a (122830039): ribonuclease H2 subunit A [K10743; EC 3.1.26.4]
rnaseh2b (122839279): ribonuclease H2 subunit B [K10744]
rnaseh2c (122836976): ribonuclease H2 subunit C [K10745]
lig1 (122841388): DNA ligase 1 [K10747; EC 6.5.1.1, 6.5.1.6, 6.5.1.7]
rfc1 (122830140): replication factor C subunit 1 isoform X1 [K10754]
rfc2 (122833256): replication factor C subunit 2 [K10755]
rfc4 (122838840): replication factor C subunit 4 [K10755]
rfc5 (122827047): replication factor C subunit 5 isoform X1 [K10756]
rfc3 (122844516): replication factor C subunit 3 [K10756]
